Organism: Methylobacterium gossipiicola. Proteins placed by automatic annotation (unreviewed entries).

Member: ferredoxin:protochlorophyllide reductase (ATP-dependent) (EC 1.3.7.7). Genes: bchB (SAMN05192565_11363, A0A1I2V586), bchL (SAMN05192565_11361, A0A1I2V8E9), bchN (SAMN05192565_11364, A0A1I2V8I8)
  chlorophyllide a + oxidized 2[4Fe-4S]-[ferredoxin] + 2 ADP + 2 phosphate = protochlorophyllide a + reduced 2[4Fe-4S]-[ferredoxin] + 2 ATP + 2 H2O [RHEA:28202]
Member: magnesium-protoporphyrin IX monomethyl ester (oxidative) cyclase (EC 1.14.13.81). Genes: acsF (SAMN05192565_11354, A0A1I2V4K8)
  Mg-protoporphyrin IX 13-monomethyl ester + 3 NADPH + 3 O2 + 2 H(+) = 3,8-divinyl protochlorophyllide a + 3 NADP(+) + 5 H2O [RHEA:33235]

Pathway: bacteriochlorophyll biosynthesis (light-independent) (porphyrin-containing compound metabolism) in Methylobacterium gossipiicola.
